A KEGG organism pathway
Organism: Monodelphis domestica (gray short-tailed opossum) (Eukaryotes > Animals > Mammals > Didelphimorphia)
Genes are placed on KEGG's reference pathway by orthology. The organism may not use every step.

Reaction sequence 1:
1. Pyruvate + Thiamin diphosphate => 2-(alpha-Hydroxyethyl)thiamine diphosphate. Pyruvate + Thiamin diphosphate <=> 2-(alpha-Hydroxyethyl)thiamine diphosphate + CO2 (R00014, EC 1.2.4.1). Catalysed by pyruvate dehydrogenase E1 component subunit alpha: PDHA1 (100014220); pyruvate dehydrogenase E1 component subunit beta: PDHB (100014556).
2. 2-(alpha-Hydroxyethyl)thiamine diphosphate + Enzyme N6-(lipoyl)lysine <=> [Dihydrolipoyllysine-residue acetyltransferase] S-acetyldihydrolipoyllysine + Thiamin diphosphate (R03270, EC 1.2.4.1). Catalysed by pyruvate dehydrogenase E1 component subunit alpha: PDHA1; pyruvate dehydrogenase E1 component subunit beta: PDHB.
3. [Dihydrolipoyllysine-residue acetyltransferase] S-acetyldihydrolipoyllysine <=> Acetyl-CoA + Enzyme N6-(dihydrolipoyl)lysine. Acetyl-CoA + Enzyme N6-(dihydrolipoyl)lysine <=> CoA + [Dihydrolipoyllysine-residue acetyltransferase] S-acetyldihydrolipoyllysine (R02569, EC 2.3.1.12). Catalysed by pyruvate dehydrogenase E2 component (dihydrolipoyllysine-residue acetyltransferase): DLAT (100032278).
- Alternative to steps 1-3: Pyruvate => Acetyl-CoA. Pyruvate + CoA + NAD+ <=> Acetyl-CoA + CO2 + NADH + H+ (R00209, EC 1.2.1.104). Catalysed by pyruvate dehydrogenase E1 component subunit alpha: PDHA1; pyruvate dehydrogenase E1 component subunit beta: PDHB; dihydrolipoyl dehydrogenase: DLD (100010414); pyruvate dehydrogenase E2 component (dihydrolipoyllysine-residue acetyltransferase): DLAT.
4. Enzyme N6-(dihydrolipoyl)lysine <=> Enzyme N6-(lipoyl)lysine. Enzyme N6-(dihydrolipoyl)lysine + NAD+ <=> Enzyme N6-(lipoyl)lysine + NADH + H+ (R07618, EC 1.8.1.4). Catalysed by dihydrolipoyl dehydrogenase: DLD.

Further reactions:
- (S)-Malate <=> Pyruvate + CO2. (S)-Malate + NADP+ <=> Pyruvate + CO2 + NADPH + H+ (R00216, EC 1.1.1.40). Catalysed by malate dehydrogenase (oxaloacetate-decarboxylating)(NADP+): ME1 (100024530), ME3 (100025953), 100029738.
- Oxaloacetate <=> (S)-Malate. (S)-Malate + NAD+ <=> Oxaloacetate + NADH + H+ (R00342, EC 1.1.1.37). Catalysed by malate dehydrogenase: MDH1 (100031872); malate dehydrogenase: MDH2 (100018146).
- Phosphoenolpyruvate => Pyruvate. ATP + Pyruvate <=> ADP + Phosphoenolpyruvate (R00200, EC 2.7.1.40). Catalysed by pyruvate kinase: PKM (100017841); pyruvate kinase isozymes R/L: PKLR (100022269).
- Acetyl phosphate => Acetate. Acetyl phosphate + H2O <=> Acetate + Orthophosphate (R00317, EC 3.6.1.7). Catalysed by acylphosphatase: ACYP2 (100033339), ACYP1 (100018447), 100019935.
- Acetyl-CoA => Acetate. Acetyl-CoA + H2O <=> CoA + Acetate (R00227, EC 3.1.2.1). Catalysed by acetyl-CoA hydrolase: ACOT12 (100015770).
- Acetate <=> Acetyl adenylate. ATP + Acetate <=> Diphosphate + Acetyl adenylate (R00316, EC 6.2.1.1). Catalysed by acetyl-CoA synthetase: ACSS2 (100032395), ACSS1 (100033228).
- Acetyl adenylate <=> Acetyl-CoA. Acetyl adenylate + CoA <=> AMP + Acetyl-CoA (R00236, EC 6.2.1.1). Catalysed by acetyl-CoA synthetase: ACSS2, ACSS1.
- Acetyl-CoA => Acetoacetyl-CoA. 2 Acetyl-CoA <=> CoA + Acetoacetyl-CoA (R00238, EC 2.3.1.9). Catalysed by acetyl-CoA C-acetyltransferase: ACAT1 (100032476), ACAT2 (497249).
- (S)-Malate <=> Pyruvate. (S)-Malate + NAD+ <=> Pyruvate + CO2 + NADH + H+ (R00214, EC 1.1.1.38). Catalysed by malate dehydrogenase (oxaloacetate-decarboxylating): ME2 (100010878).
- Pyruvate => Oxaloacetate. ATP + Pyruvate + HCO3- <=> ADP + Orthophosphate + Oxaloacetate (R00344, EC 6.4.1.1). Catalysed by pyruvate carboxylase: PC (100015028).
- Acetyl-CoA => Malonyl-CoA. ATP + Acetyl-CoA + HCO3- <=> ADP + Orthophosphate + Malonyl-CoA (R00742, EC 6.4.1.2). Catalysed by acetyl-CoA carboxylase / biotin carboxylase 1: ACACA (100017988).
- (R)-Lactate => Pyruvate. (R)-Lactate + 2 Ferricytochrome c <=> Pyruvate + 2 Ferrocytochrome c + 2 H+ (R00197, EC 1.1.2.4). Catalysed by D-lactate dehydrogenase (cytochrome): LDHD (100023661).
- Phosphoenolpyruvate => Pyruvate. Nucleoside triphosphate + Pyruvate <=> NDP + Phosphoenolpyruvate (R02320, EC 2.7.1.40). Catalysed by pyruvate kinase: PKM; pyruvate kinase isozymes R/L: PKLR.
- Oxaloacetate <=> Phosphoenolpyruvate. GTP + Oxaloacetate <=> GDP + Phosphoenolpyruvate + CO2 (R00431, EC 4.1.1.32). Catalysed by phosphoenolpyruvate carboxykinase (GTP): PCK2 (100030700), PCK1 (100027540).
- Oxaloacetate <=> Phosphoenolpyruvate. ITP + Oxaloacetate <=> IDP + Phosphoenolpyruvate + CO2 (R00726, EC 4.1.1.32). Catalysed by phosphoenolpyruvate carboxykinase (GTP): PCK2, PCK1.
- (S)-Malate <=> Fumarate. (S)-Malate <=> Fumarate + H2O (R01082, EC 4.2.1.2). Catalysed by fumarate hydratase, class II: FH (100027739).
- (S)-Lactate <=> Pyruvate. (S)-Lactate + NAD+ <=> Pyruvate + NADH + H+ (R00703, EC 1.1.1.27). Catalysed by L-lactate dehydrogenase: 100028290, LDHB (554182), 100012604, LDHA (503513), 100028279, 100031420.
- Ethanol <=> Acetaldehyde. Ethanol + NADP+ <=> Acetaldehyde + NADPH + H+ (R00746, EC 1.1.1.2). Catalysed by alcohol dehydrogenase (NADP+): AKR1A1 (100024617).
- Acetaldehyde <=> Acetate. Acetaldehyde + NAD+ + H2O <=> Acetate + NADH + H+ (R00710, EC 1.2.1.3). Catalysed by aldehyde dehydrogenase (NAD+): ALDH3A2 (100013749), ALDH1B1 (100019618), ALDH2 (100017741), ALDH16A1 (100030374); aldehyde dehydrogenase family 9 member A1: ALDH9A1 (100016819); aldehyde dehydrogenase family 7 member A1: ALDH7A1 (100009965).
- Ethanol <=> Acetaldehyde. Ethanol + NAD+ <=> Acetaldehyde + NADH + H+ (R00754, EC 1.1.1.1). Catalysed by S-(hydroxymethyl)glutathione dehydrogenase / alcohol dehydrogenase: ADH5 (100618327); alcohol dehydrogenase 1/7: 100015889, 100015820, ADH7 (100015858), 100015779.
- (R)-S-Lactoylglutathione => (R)-Lactate. (R)-S-Lactoylglutathione + H2O <=> Glutathione + (R)-Lactate (R01736, EC 3.1.2.6). Catalysed by hydroxyacylglutathione hydrolase: HAGH (100010784).
- (R)-Lactaldehyde <=> Methylglyoxal. (R)-Lactaldehyde + NAD+ <=> Methylglyoxal + NADH + H+ (R02527, EC 1.1.1.79). Catalysed by glyoxylate/hydroxypyruvate reductase: GRHPR (100018478).
- (R)-S-Lactoylglutathione <=> Methylglyoxal. (R)-S-Lactoylglutathione <=> Glutathione + Methylglyoxal (R02530, EC 4.4.1.5). Catalysed by lactoylglutathione lyase: GLO1 (100029700).

Other genes on the map:
- PDHX (100031583): pyruvate dehydrogenase complex component X [K13997]

Compounds on the reference map, across all species:
Pyruvate; Acetyl-CoA; Acetate; Oxaloacetate; Succinate; Formate; Thiamin diphosphate; Phosphoenolpyruvate; Malonyl-CoA; Acetaldehyde; Fumarate; (S)-Malate; (S)-Lactate; Acetyl phosphate; (R)-Lactate; Acetoacetyl-CoA; (S)-Lactaldehyde; Ethanol; Methylglyoxal; (R)-Lactaldehyde; (R)-2-Hydroxybutane-1,2,4-tricarboxylate; (R)-2-Ethylmalate; alpha-Isopropylmalate; Acetylenedicarboxylate; (R)-S-Lactoylglutathione; 2-Hydroxyethylenedicarboxylate; 2-(alpha-Hydroxyethyl)thiamine diphosphate; Acetyl adenylate; 2-Propylmalate; Enzyme N6-(lipoyl)lysine; Enzyme N6-(dihydrolipoyl)lysine; [Dihydrolipoyllysine-residue acetyltransferase] S-acetyldihydrolipoyllysine

This pathway is Pyruvate metabolism - Monodelphis domestica (gray short-tailed opossum).
KEGG pathway mdo00620
Class: Metabolism > Carbohydrate metabolism

Modules complete in this genome:
- Pyruvate oxidation, pyruvate => acetyl-CoA (M00307)

Related pathways:
- Glycolysis / Gluconeogenesis; Citrate cycle (TCA cycle); Fatty acid biosynthesis; Alanine, aspartate and glutamate metabolism; Glycine, serine and threonine metabolism; Valine, leucine and isoleucine biosynthesis; Glyoxylate and dicarboxylate metabolism; Propanoate metabolism; Butanoate metabolism; Nicotinate and nicotinamide metabolism
